Organism: Agrilutibacter terrestris. Proteins placed by automatic annotation (unreviewed entries).

Member: ribonucleoside-diphosphate reductase (EC 1.17.4.1). Genes: H8B22_03585 (A0A7H0FZ52), H8B22_03590 (A0A7H0G1B4)
  a 2'-deoxyribonucleoside 5'-diphosphate + [thioredoxin]-disulfide + H2O = a ribonucleoside 5'-diphosphate + [thioredoxin]-dithiol [RHEA:23252]

Pathway: DNA replication (genetic information processing) in Agrilutibacter terrestris.
